One subsystem of Gut microbiome atlas model msp_0411, a genome-scale metabolic model of unclassified Akkermansia (metagenomic species pangenome msp_0411): 18 reactions.
The model file names no subsystems; reactions are grouped by the subsystem or pathway that their identifiers have in BiGG, VMH, KEGG or MetaCyc, so a group may be only a fragment of its pathway.

1. L-Tyrosine:tRNA(Tyr) ligase (AMP-forming), EC 6.1.1.1
   ATP + H+ + L-Tyrosine + tRNA(Tyr) → PPi + AMP + L-Tyrosyl-tRNA(Tyr)  (cytosol)

2. L-Alanine:tRNA(Ala) ligase (AMP-forming), EC 6.1.1.7
   ATP + L-Alanine + H+ + tRNA(Ala) → PPi + AMP + L-Alanyl-tRNA  (cytosol)

3. L-Arginine:tRNA(Arg) ligase (AMP-forming), EC 6.1.1.19
   ATP + L-Arginine + H+ + tRNA(Arg) → PPi + AMP + L-Arginyl-tRNA  (cytosol)

4. L-Asparagine:tRNA(Asn) ligase (AMP-forming), EC 6.1.1.22
   ATP + H+ + L-Asparagine + tRNA(Asn) → PPi + AMP + Asn-tRNA(Asn)  (cytosol)

5. L-Cysteine:tRNA(Cys) ligase (AMP-forming), EC 6.1.1.16
   ATP + H+ + L-Cysteine + tRNA(Cys) → PPi + AMP + L-Cysteinyl-tRNA(Cys)  (cytosol)

6. L-Glutamine:tRNA(Gln) ligase (AMP-forming), EC 6.1.1.18
   ATP + L-Glutamine + H+ + tRNA(Gln) → PPi + AMP + Gln-tRNA(Gln)  (cytosol)

7. Glycine:tRNA(Gly) ligase (AMP-forming), EC 6.1.1.14
   ATP + Glycine + H+ + tRNA(Gly) → PPi + AMP + Glycyl-tRNA(Gly)  (cytosol)

8. L-Histidine:tRNA(His) ligase (AMP-forming), EC 6.1.1.21
   ATP + H+ + L-Histidine + tRNA(His) → PPi + AMP + L-Histidyl-tRNA(His)  (cytosol)

9. L-Isoleucine:tRNA(Ile) ligase (AMP-forming), EC 6.1.1.5
   ATP + H+ + L-Isoleucine + tRNA(Ile) → PPi + AMP + L-Isoleucyl-tRNA(Ile)  (cytosol)

10. L-Leucine:tRNA(Leu) ligase (AMP-forming), EC 6.1.1.4
   ATP + H+ + L-Leucine + tRNA(Leu) → PPi + AMP + L-Leucyl-tRNA  (cytosol)

11. L-Methionine:tRNAMet ligase (AMP-forming), EC 6.1.1.10
   ATP + L-Methionine + H+ + tRNA(Met) → PPi + AMP + L-Methionyl-tRNA  (cytosol)

12. L-Phenylalanine:tRNA(Ala) ligase (AMP-forming), EC 6.1.1.20
   ATP + L-Phenylalanine + H+ + tRNA(Phe) → PPi + AMP + L-Phenylalanyl-tRNA(Phe)  (cytosol)

13. L-Proline:tRNA(Pro) ligase (AMP-forming), EC 6.1.1.15
   ATP + H+ + L-Proline + tRNA(Pro) → PPi + AMP + L-Prolyl-tRNA(Pro)  (cytosol)

14. L-Serine:tRNA(Ser) ligase (AMP-forming), EC 6.1.1.11
   ATP + L-Serine + tRNA(Ser) → PPi + AMP + L-Seryl-tRNA(Ser)  (cytosol)

15. L-Threonine:tRNA(Thr) ligase (AMP-forming), EC 6.1.1.3
   ATP + L-Threonine + tRNA(Thr) → PPi + AMP + L-Threonyl-tRNA(Thr)  (cytosol)

16. L-Tryptophan -tRNA(Trp) ligase (AMP-forming), EC 6.1.1.2
   ATP + L-Tryptophan + H+ + tRNA(Trp) → PPi + AMP + L-Tryptophanyl-tRNA(Trp)  (cytosol)

17. L-Valine:tRNAVal ligase (AMP-forming), EC 6.1.1.9
   ATP + H+ + L-Valine + tRNA(Val) → PPi + AMP + L-Valyl-tRNA(Val)  (cytosol)

18. L-Aspartate:tRNA(Asp) ligase (AMP-forming), EC 6.1.1.12, 6.1.1.23
   ATP + L-Aspartate + H+ + tRNA(Asp) → PPi + AMP + L-Aspartyl-tRNA(Asp)  (cytosol)

Subsystem: Aminoacyl-tRNA biosynthesis